5-deoxystrigol biosynthesis

Organism: Spirodela polyrhiza
Source: SpirodelaCyc enzyme list, placed on PMN pathways by enzyme name (computationally predicted pathway/genome database)

Identifier: PWY-7101
Pathway class: Plant Hormone Biosynthesis
Linked pathways: β-carotene -> β-carotene biosynthesis
Evidence in the reference record: computational

Summary (from the reference record of this pathway):
General Background Strigolactones are plant hormones that stimulate the branching and growth of symbiotic arbuscular mycorrhizal fungi, but inhibit plant shoot branching. They promote the probability of establishment of a symbiotic association between the plant and the fungi. The first strigolactone ((+)-strigol) was described from Gossypium hirsutum (cotton) infected by the root parasitic weeds Striga (witchweed) (hence the name). It has been shown that the seeds of the parasites germinated only if they were exposed to stimulant molecules present in the root exudate of the host. Although the nature of strigol was not understood at the time, it was observed that it was active at hormonal levels [PMID 17780042]. Discovery of additional strigolactones from other plants followed, such as sorgolactone from Sorghum bicolor, alectrol from Vigna unguiculata and (+)-orobanchol from Trifolium pratense (red clover). The real purpose of strigolactones, which was understood 40 years after the discovery of strigol, is to promote the formation of symbiotic associations known as arbuscular mycorrhiza, which consist of close interaction between the plants roots and Glomeromycota fungi [PMID 15944706, 16574693]. Arbuscular mycorrhiza, which are found in more than 80% of higher plant species, are one of the most ancient symbioses of land plants. The fungi acquire and deliver nutrients to the plants, which in return provide the fungi with carbohydrates produced by photosynthesis [PMID 15944687]. The lactones induce extensive hyphal branching in germinating spores of the fungi, which increases the chance of contact with the root and subsequently infecting it. The branching phenomenon has been known for more than 30 years before the identity of the chemical signal that promotes it has been traced to strigolactone. Since strigolactones are very labile and active at concentrations as low as picomolar, they are active only in close proximity to potential host roots, ensuring successful interaction between the fungi and the roots. About This Pathway Although the involvement of several dioxygenases in the pathway has been found earlier, full understanding of the earlier steps of the pathway leading to strigolactones biosynthesis was obtained only in 2012 [PMID 22422982]. The first committed step is catalyzed by a β-carotene isomerase, which converts the all-trans version of β-carotene to 9-cis-β-carotene. A dioxygenase, encoded by the CCD7 gene, cleaves this molecule between the 10' and 9' positions, producing 9-cis-10'-apo-β-carotenal (and releasing β-ionone). The key enzyme of the pathway, encoded by the CCD8 gene, catalyzes a complex reaction that involves the incorporation of two oxygen molecules and complete rearrangement, resulting in carlactone, a precursor of strigolactones that already contains some of the important structural features [PMID 22422982]. While the later steps of the pathway are not known yet, it has been proposed that only two additional steps may be necessary to obtain the synthesis of (+)-5-deoxystrigol [PMID 22422982].

Reaction steps:
1. β-carotene <=> 9-cis-β-carotene (EC 5.2.1.14; RXN-13641)
   enzyme: beta-carotene isomerase, encoded by SPIPO16G0024200, SPIPO3G0068300
2. 9-cis-β-carotene + dioxygen => 9-cis-10'-apo-β-carotenal + β-ionone (EC 1.13.11.68; RXN-13642)
   enzyme: 9-cis-beta-carotene 9',10'-cleavage dioxygenase, encoded by SPIPO1G0083900
3. 9-cis-10'-apo-β-carotenal + 2 dioxygen => carlactone + (2E,4E,6E)-7-hydroxy-4-methylhepta-2,4,6-trienal (EC 1.13.11.69; RXN-13643)
   no enzyme is linked to this step in the database
4. carlactone + dioxygen + an oxidized electron carrier => carlactone carboxylate + a reduced two electron carrier + H+ (RXN-13644)
   no enzyme is linked to this step in the database
5. carlactone carboxylate + an oxidized electron carrier + H+ => (+)-5-deoxystrigol + a reduced two electron carrier (RXN-13645)
   no enzyme is linked to this step in the database

Genes (3): SPIPO16G0024200, SPIPO3G0068300, SPIPO1G0083900
